Organism: Phellinidium pouzarii. Proteins placed by automatic annotation (unreviewed entries).

Sub-pathway: GMP from XMP (L-Gln route)
Step 1 of 1: GMP synthase (glutamine-hydrolyzing) (EC 6.3.5.2). Genes: EW145_g2373 (A0A4S4LB59)
  XMP + L-glutamine + ATP + H2O = GMP + L-glutamate + AMP + diphosphate + 2 H(+) [RHEA:11680]

Pathway: GMP biosynthesis (purine metabolism) in Phellinidium pouzarii.
